Protein modification > cysteine disulfide formation > endoplasmic reticulum > protein disulfide isomerase (PDI-B)
Cenchrus purpureus, MapMan bin assignment (PLAZA 5.0)

Identifier: 18.12.1.3
Parent bin: Protein modification > cysteine disulfide formation > endoplasmic reticulum

Genes assigned to this bin (4):
- GWHGAORA023954
- GWHGAORA061692
- GWHGAORA022990
- GWHGAORA059390
